Exchange and demand reactions in Corynebacterium timonense 5401744
Subsystem of EMBL GEMs Corynebacterium timonense 5401744, a genome-scale metabolic model of Corynebacterium timonense 5401744. It holds 119 reactions.

Boundary reactions, extracellular space, both ways: D-Glucose; H2O; H+; L-Leucine; L-Alanine; 4-Hydroxy-L-threonine; Chloride; L-alanine-D-glutamate-meso-2,6-diaminoheptanedioate-D-alanine; 4-Aminobutanoate; Acetoacetate; Acetaldehyde; Acetate; Choline; N-Acetyl-D-mannosamine; Phosphate; Acetyl-cystine-bimane; Ammonium; D-Alanyl-D-alanine; D-Alanine; L-Glutamine; L-Threonine; L-Arginine; Cys-Gly; Maltose; Amylose (n=300 repeat units, alpha-1,4-glc); N-Acetyl-D-glucosamine(anhydrous)N-Acetylmuramic acid; Fe3+; L-Lysine; L-Aspartate; Potassium; L-Proline; Beta-Alanine; Bimane; R R 2 3 Butanediol; Butanesulfonate; Butanesulfonate; Butyrate (n-C4:0); Calcium; Citrate; Magnesium; Mn2+; Co2+; Zinc; Succinate; CO2; Cu2+; O2; L-Glutamate; Diacetyl; Decanoate (n-C10:0); Dodecanoate (n-C12:0); Octadecenoate (n-C18:1); Ethanolamine; Ethanesulfonate; Ethanesulfonate; Fe2+; Enterochelin; Fe-enterobactin; Folate; D-Fructose; Fumarate; Sn-Glycero-3-phosphoethanolamine; Glycerophosphoglycerol; D-Glucuronate; D-Glyceraldehyde; Glycine betaine; Glycolate; Glycogen (n=1500 repeat units) (glc alpha 1,4/6 glc); Guanine; Hydrogen sulfide; 3-hydroxycinnamic acid; Protoheme; L-Histidine; 4-Hydroxyphenylacetate; 3-(3-hydroxy-phenyl)propionate; Hypoxanthine; Hexanoate (n-C6:0); Taurine; Indole 3 acetaldehyde; L-Isoleucine; Myo-Inositol; Isethionic acid; Isethionate; L-Lactate; Maltoheptaose; D-Mannose 1-phosphate; Melibiose; L-Methionine; Methanesulfonate; Nitrite; Uridine; Undecaprenyl diphosphate galactose-rhamnose-mannose-abequose-acetyl; Octanoate (n-C8:0); Phenylacetic acid; (R)-Pantothenate; Propionate (n-C3:0); L-Prolinylglycine; D-O-Phosphoserine; UDPglucose; Sulfate; L-Valine; Raffinose; Spermidine; D-Ribose; Salmochelin-S4-Fe-III; Salmochelin-S4; Shikimate; Sulfite; Sulfur; Sucrose; Sulfoacetate; Trehalose; Thiosulfate; Trithionate; Undecaprenyl phosphate; Uracil; Xanthosine.

Boundary reactions, cytosol, leaves the system: 4-Hydroxy-benzyl alcohol; Siroheme.